Organism: Mus musculus (translated from human by orthology)

Regulation collected from pathway and interaction resources:
- Nr1i2 (Nuclear receptor subfamily 1 group I member 2) induces transcription of [this gene product] [HTRI, HTRIdb, DoRothEA confidence D; PMID 19129222]

Target: Mgat2
Identifier: Q921V5
Protein name: Alpha-1,6-mannosyl-glycoprotein 2-beta-N-acetylglucosaminyltransferase